Organism: Parvularcula bermudensis HTCC2503, genome GCF_000152825.2 (Alphaproteobacteria); 4 of 4 orthologous groups of one pathway present.

- SerA, Phosphoglycerate dehydrogenase (COG0111; EC 1.1.1.95): PB2503_RS01360 (WP_013299418.1, 527 aa)
  (2R)-3-phosphoglycerate + NAD(+) = 3-phosphooxypyruvate + NADH + H(+)
- SerC, Phosphoserine aminotransferase (COG1932; EC 2.6.1.52): PB2503_RS01355 (WP_148235150.1, 383 aa)
  (1) O-phospho-L-serine + 2-oxoglutarate = 3-phosphooxypyruvate + L-glutamate. (2) 4-(phosphooxy)-L-threonine + 2-oxoglutarate = (R)-3-hydroxy-2-oxo-4-phosphooxybutanoate + L-glutamate
- SerB, Phosphoserine phosphatase (COG0560; EC 3.1.3.3): PB2503_RS01365 (WP_013299419.1, 287 aa), PB2503_RS05350 (WP_013300208.1, 278 aa)
  (1) O-phospho-L-serine + H2O = L-serine + phosphate. (2) O-phospho-D-serine + H2O = D-serine + phosphate
- GlyA, Glycine/serine hydroxymethyltransferase (COG0112; EC 2.1.2.1): PB2503_RS06655 (WP_013300471.1, 431 aa)
  (6R)-5,10-methylene-5,6,7,8-tetrahydrofolate + glycine + H2O = (6S)-5,6,7,8-tetrahydrofolate + L-serine

Pathway or system: Serine biosynthesis.
